Organism: Achromobacter arsenitoxydans SY8. Proteins placed by automatic annotation (unreviewed entries).

Sub-pathway: iminoaspartate from L-aspartate (dehydrogenase route)
Step 1 of 1: aspartate dehydrogenase (EC 1.4.1.21). Genes: nadX (KYC_19649, H0FAX3)
  L-aspartate + NAD(+) + H2O = oxaloacetate + NH4(+) + NADH + H(+) [RHEA:11788]
  L-aspartate + NADP(+) + H2O = oxaloacetate + NH4(+) + NADPH + H(+) [RHEA:11784]

Sub-pathway: nicotinate D-ribonucleotide from nicotinate
Step 1 of 1: nicotinate phosphoribosyltransferase (EC 6.3.4.21). Genes: pncB (KYC_11288, H0F664)
  5-phospho-alpha-D-ribose 1-diphosphate + nicotinate + ATP + H2O = nicotinate beta-D-ribonucleotide + ADP + phosphate + diphosphate [RHEA:36163]

Sub-pathway: quinolinate from L-kynurenine
Step 2 of 3: kynureninase (EC 3.7.1.3). Genes: kynU (KYC_24407, H0FDI9)
  3-hydroxy-L-kynurenine + H2O = 3-hydroxyanthranilate + L-alanine + H(+) [RHEA:25143]
  L-kynurenine + H2O = anthranilate + L-alanine + H(+) [RHEA:16813]

Sub-pathway: nicotinate D-ribonucleotide from quinolinate
Step 1 of 1: nicotinate-nucleotide diphosphorylase (carboxylating) (EC 2.4.2.19). Genes: KYC_14145 (H0F7T1)
  nicotinate beta-D-ribonucleotide + CO2 + diphosphate = quinolinate + 5-phospho-alpha-D-ribose 1-diphosphate + 2 H(+) [RHEA:12733]

Sub-pathway: deamido-NAD(+) from nicotinate D-ribonucleotide
Step 1 of 1: nicotinate-nucleotide adenylyltransferase (EC 2.7.7.18). Genes: nadD (KYC_18830, H0FA88)
  nicotinate beta-D-ribonucleotide + ATP + H(+) = deamido-NAD(+) + diphosphate [RHEA:22860]

Sub-pathway: NAD(+) from deamido-NAD(+) (L-Gln route)
Step 1 of 1: NAD(+) synthase (glutamine-hydrolyzing) (EC 6.3.5.1). Genes: nadE (KYC_03642, H0F1U2)
  deamido-NAD(+) + L-glutamine + ATP + H2O = L-glutamate + AMP + diphosphate + NAD(+) + H(+) [RHEA:24384]

Pathway: NAD(+) biosynthesis (cofactor biosynthesis) in Achromobacter arsenitoxydans SY8.
